Gut microbiome atlas model msp_1304, a genome-scale metabolic model of unclassified RF39 Mollicutes (metagenomic species pangenome msp_1304): subsystems with one or two reactions
The model file names no subsystems; reactions are grouped by the subsystem or pathway that their identifiers have in BiGG, VMH, KEGG or MetaCyc, so a group may be only a fragment of its pathway.

- H2O + PPi => 2 Phosphate + 2 H+ in the cytosol. Pyrophosphate phosphohydrolase (EC 3.6.1.1), no gene assigned.
Subsystem: (aminomethyl)phosphonate degradation

- 2 Putrescine <=> NH3 + Homospermidine in the cytosol. Putrescine:putrescine 4-aminobutyltransferase (ammonia-forming) (EC 2.5.1.44), no gene assigned.
Subsystem: Tropane, piperidine and pyridine alkaloid biosynthesis

- NADH + 2 H+ + Hydroxylamine => H2O + NAD + NH3 in the cytosol. Ammonia:(acceptor) oxidoreductase (EC 1.7.1.10, 1.7.99.1), no gene assigned.
Subsystem: Nitrogen metabolism

- ATP + Pyridoxal => ADP + Pyridoxal phosphate in the cytosol. ATP:pyridoxal 5'-phosphotransferase (EC 2.7.1.35), no gene assigned.
- 2-Oxoglutarate + 4-(Phosphonooxy)-threonine <=> L-Glutamate + 2-Oxo-3-hydroxy-4-phosphobutanoate in the cytosol. O-Phospho-4-hydroxy-L-threonine:2-oxoglutarate aminotransferase (EC 2.6.1.52), no gene assigned.
Subsystem: Vitamin B6 metabolism

- NAD + CoA + Pyruvate => NADH + CO2 + Acetyl-CoA in the cytosol. pyruvate:NAD+ 2-oxidoreductase (CoA-acetylating) (EC 1.2.4.1, 1.8.1.4, 2.3.1.12, 1.2.1.51), no gene assigned.
Subsystem: pyruvate fermentation to acetate and lactate I

- 2 O2- => O2 + H2O2 in the cytosol. Superoxide:superoxide oxidoreductase (EC 1.15.1.1), no gene assigned.
Subsystem: superoxide radicals degradation

- L-Alanine <=> D-Alanine in the cytosol. L-Alanine racemase (EC 5.1.1.1), no gene assigned.
- ATP + 2 D-Alanine => ADP + Phosphate + H+ + Ala-Ala in the cytosol. D-AlanineD-Alanine ligase (ADP-forming) (EC 6.3.2.4), no gene assigned.
Subsystem: D-Alanine metabolism

- H2O + 3-phosphoadenylylsulfate => Phosphate + H+ + APS in the cytosol. 3'-Phospho-5'-adenylyl sulfate 3'(2')-phosphohydrolase (EC 3.1.3.7), no gene assigned.
- H2O + O2 + Sulfite => H2O2 + Sulfate + H+ in the cytosol. Sulfite:oxygen oxidoreductase (EC 1.8.3.1), no gene assigned.
Subsystem: Sulfur metabolism

- ATP + D-fructose-6-phosphate => ADP + D-fructose-1,6-bisphosphate in the cytosol. ATP:D-fructose-6-phosphate 1-phosphotransferase (EC 2.7.1.11), no gene assigned.
- D-fructose-1,6-bisphosphate <=> Glycerone-phosphate + Glyceraldehyde3-phosphate in the cytosol. D-Fructose-1,6-bisphosphate D-glyceraldehyde-3-phosphate-lyase (EC 4.1.2.13), no gene assigned.
Subsystem: Methane metabolism

- NAD + CoA + Butanal => NADH + H+ + Butyryl-CoA in the cytosol. butyraldehyde:NAD+ oxidoreductase (CoA-acetylating) (EC 1.2.1.10, 1.2.1.57), no gene assigned.
- Acetyl-CoA + 4-Hydroxybutanoate <=> Acetate + 4-Hydroxybutyryl-CoA in the cytosol. acetyl-CoA: 4-hydroxybutanoate CoA transferase (EC 2.8.3.-), no gene assigned.
Subsystem: Butanoate metabolism

- H2O + Inositol 1-phosphate => Phosphate + H+ + L-Inositol in the cytosol. myo-Inositol 1-phosphate phosphahydrolase (EC 3.1.3.25), no gene assigned.
- H2O + Inositol 4-phosphate => Phosphate + H+ + L-Inositol in the cytosol. myo-Inositol 4-phosphate phosphahydrolase (EC 3.1.3.25), no gene assigned.
Subsystem: Inositol phosphate metabolism

- HMG-CoA <=> Acetyl-CoA + Acetoacetate in the cytosol. (S)-3-Hydroxy-3-methylglutaryl-CoA acetoacetate-lyase (EC 4.1.3.4), no gene assigned.
Subsystem: Synthesis and degradation of ketone bodies

- H2O + Benzoyl phosphate => Phosphate + 2 H+ + Benzoate in the cytosol. Benzoyl phosphate phosphohydrolase (EC 3.6.1.7), no gene assigned.
Subsystem: Aminobenzoate degradation

- NADH + H+ + 2,5-Diketo-3-deoxy-D-gluconate => NAD + 2-keto-3-deoxygluconate in the cytosol. 2-Dehydro-3-deoxy-D-gluconate:NAD+ 5-oxidoreductase (EC 1.1.1.125, 1.1.1.127), no gene assigned.
- D-Mannonate => H2O + 2-keto-3-deoxygluconate in the cytosol. D-mannonate hydro-lyase (EC 4.2.1.8), no gene assigned.
Subsystem: Pentose and glucuronate interconversions

- ATP + Sedoheptulose7-phosphate => ADP + Sedoheptulose 1,7-bisphosphate in the cytosol. ATP:Sedoheptulose 7-phosphate 1-phosphotransferase (EC 2.7.1.11), no gene assigned.
Subsystem: sedoheptulose bisphosphate bypass

- ATP + Propionyl-CoA + H2CO3 => ADP + Phosphate + H+ + D-methylmalonyl-CoA in the cytosol. Propanoyl-CoA:carbon-dioxide ligase (ADP-forming) (EC 6.4.1.3), no gene assigned.
Subsystem: Valine, leucine and isoleucine degradation

- Putrescine + Spermidine <=> 1,3-Propanediamine + Homospermidine in the cytosol. Spermidine:putrescine 4-aminobutyltransferase (EC 2.5.1.45, 2.5.1.44), no gene assigned.
Subsystem: homospermidine biosynthesis

- Pyruvate + L-Aspartate4-semialdehyde => 2 H2O + H+ + Dihydrodipicolinate in the cytosol. L-Aspartate-4-semialdehyde hydro-lyase (adding pyruvate and (EC 4.2.1.52), no gene assigned.
Subsystem: L-lysine biosynthesis I

- H2O + NAD + 5-Oxopentanoate => NADH + 2 H+ + Glutarate in the cytosol. glutarate-semialdehyde:NAD+ oxidoreductase (EC 1.2.1.20), no gene assigned.
Subsystem: Lysine degradation

- Succinyl-CoA + Itaconate <=> Succinate + Itaconyl-CoA in the cytosol. Succinyl-CoA:citramalate CoA-transferase (EC 2.8.3.7), no gene assigned.
Subsystem: C5-Branched dibasic acid metabolism

- CTP + H+ + 2-Trimethylaminoethylphosphonate <=> PPi + CMP-2-trimethylaminoethylphosphonate in the cytosol. CTP:choline-phosphate cytidylyltransferase (EC 2.7.7.15), no gene assigned.
Subsystem: Phosphonate and phosphinate metabolism

- H2O + 2-Hydroxymuconic semialdehyde => Formate + H+ + Oxopent-4-enoate in the cytosol. 2-hydroxymuconic semi-aldehyde (EC 3.7.1.9), no gene assigned.
- H+ + 4-Carboxymuconolactone <=> CO2 + 3-oxoadipate-enol-lactone in the cytosol. 4-Carboxymuconolactone carboxy-lyase (EC 4.1.1.44), no gene assigned.
Subsystem: Benzoate degradation

- NADH + H+ + D-Lactaldehyde => NAD + (R)-1,2-Propanediol in the cytosol. (R)-Propane-1,2-diol:NAD+ oxidoreductase (EC 1.1.1.77), no gene assigned.
Subsystem: methylglyoxal degradation VI

- H2O + NADP + 2,4-Diaminopentanoate <=> NADPH + NH3 + H+ + 2-Amino-4-oxopentanoate in the cytosol. D-threo-2,4-diaminopentanoate:NADP+ oxidoreductase(phosphorylating) (EC 1.2.1.12, 1.4.1.12), no gene assigned.
Subsystem: D-Arginine and D-ornithine metabolism

- 3 H2O + 7,8-Dihydroneopterin 3'-triphosphate => 3 Phosphate + 3 H+ + Dihydroneopterin in the cytosol. 2-Amino-4-hydroxy-6-(erythro-1,2,3-trihydroxypropyl) (EC 3.1.3.1), no gene assigned.
Subsystem: Folate biosynthesis

- H2O + Selenomethionine <=> NH3 + 2-Oxobutyrate + Methaneselenol in the cytosol. Selenomethionine methanethiol-lyase (deaminating) (EC 4.4.1.11), no gene assigned.
- H2O + Selenocystathionine => NH3 + Pyruvate + Selenohomocysteine in the cytosol. Selenocystathionine L-homocysteine-lyase (deaminating) (EC 4.4.1.8), no gene assigned.
Subsystem: Selenocompound metabolism

- H2O + 2-Hydroxy-6-oxoocta-2,4,7-trienoate => H+ + Acrylate + Oxopent-4-enoate in the cytosol. 2-Hydroxy-6-oxoocta-2,4,7-trienoate formylhydrolase (EC 3.7.1.9), no gene assigned.
Subsystem: Styrene degradation

- UDP-N-acetyl-D-mannosamine + Undecaprenyl diphospho N-acetyl-glucosamine <=> UDP + N-Acetyl-beta-D-mannosaminyl-1,4-N-acetyl-D- glucosaminyldiphosphoundecaprenol in the cytosol. UDP-N-acetyl-D-mannosamine:N-acetyl-beta-D- (EC 2.4.1.187), no gene assigned.
Subsystem: poly(ribitol phosphate) wall teichoic acid biosynthesis I (B. subtilis)

- H2O + 2-Hydroxy-5-methyl-cis,cis-muconic semialdehyde => Formate + H+ + 2-Hydroxy-cis-hex-2,4-dienoate in the cytosol. 2-Hydroxy-5-methyl-cis,cis-muconic-semialdehyde formylhydrolase (EC 3.7.1.9), no gene assigned.
Subsystem: Xylene degradation

- S-Adenosyl-L-methionine + 5-Hydroxyferuloyl-CoA <=> S-Adenosyl-homocysteine + H+ + Sinapoyl-CoA in the cytosol. S-adenosyl-L-methionine:caffeoyl-CoA 3-O-methyltransferase (EC 2.1.1.104), no gene assigned.
Subsystem: Phenylpropanoid biosynthesis

- ribose-5-phosphate + Aminofructose 6-phosphate => Sedoheptulose7-phosphate + Iminoerythrose 4-phosphate in the cytosol. sedoheptulose-7-phosphate:D-glyceraldehyde-3-phosphate (EC 2.2.1.1), no gene assigned.
Subsystem: Biosynthesis of ansamycins

- NADH + H+ + 1-Naphthaldehyde => NAD + 1-Naphthalenemethanol in the cytosol. alcohol:NAD+ oxidoreductase (EC 1.1.1.1), no gene assigned.
- NADH + H+ + 2-Naphthaldehyde => NAD + (2-Naphthyl)methanol in the cytosol. alcohol:NAD+ oxidoreductase (EC 1.1.1.1), no gene assigned.
Subsystem: Naphthalene degradation

- ATP + CoA + H+ + Myristic acid => PPi + AMP + Myristoyl-CoA in the cytosol. fatty-acid--CoA ligase (tetradecanoate) (EC 6.2.1.3), no gene assigned.
Subsystem: long-chain fatty acid activation

- NADPH + H+ + O-Alkylglycerone phosphate => NADP + 1-Alkyl-sn-glycero-3-phosphate in the cytosol. rxn06663 (EC 1.1.1.101), no gene assigned.
- Acyl-CoA + 1-Alkyl-sn-glycero-3-phosphate => CoA + 2-Acyl-1-alkyl-sn-glycero-3-phosphate in the cytosol. Acetyl-CoA:1-alkyl-sn-glycero-3-phosphate 2-O-acetyltransferase (EC 2.3.1.51), no gene assigned.
Subsystem: Ether lipid metabolism

- H2O + GM2 => N-Acetyl-D-chondrosamine + GM3 in the cytosol. N-Acetyl-D-galactosaminyl-(N-acetylneuraminyl)-D-galactosyl-D- (EC 3.2.1.52), no gene assigned.
Subsystem: Glycosphingolipid biosynthesis - ganglio series

- H2O + Penam => H+ + Penicilloic acid in the cytosol. Penicillin hydrolase (EC 3.5.2.6), no gene assigned.
Subsystem: Penicillin and cephalosporin biosynthesis

- H2O + Ala-Ala <=> 2 D-Alanine in the cytosol. D-Ala-D-Ala dipeptidase (EC 3.4.13.22, 3.4.17.14), no gene assigned.
Subsystem: vancomycin resistance I

- H2O + L-Ascorbate 6-phosphate => 3-keto-L-gulonate-6-phosphate in the cytosol. L-ascorbate 6-phosphate lactonase (EC 3.1.1.-), no gene assigned.
Subsystem: Ascorbate and aldarate metabolism

- NADPH + H+ + 3-Oxostearoyl-CoA => NADP + 3-Hydroxystearoyl-CoA in the cytosol. rxn07573 (EC 1.1.1.-), no gene assigned.
Subsystem: Biosynthesis of unsaturated fatty acids

- UDP-N-acetylglucosamine + Undecaprenylphosphate <=> UMP + Undecaprenyl diphospho N-acetyl-glucosamine in the cytosol. UDP-N-acetylglucosamine:undecaprenylphosphate N-acetylglucosamine -1-phosphate transferase (EC 2.7.8.33), no gene assigned.
Subsystem: enterobacterial common antigen biosynthesis

- Acetyl-CoA + Spermidine => CoA + H+ + N1-Acetylspermidine in the cytosol. Spermidine acetyltransferase (EC 2.3.1.57), no gene assigned.
Subsystem: spermine and spermidine degradation I

- NAD + trans-3-Chloro-2-propene-1-ol <=> NADH + H+ + 3-Chloroallyl aldehyde in the cytosol. trans-3-Chloro-2-propene-1-ol:NAD+ oxidoreductase (EC 1.1.1.1), no gene assigned.
- NAD + cis-3-Chloro-2-propene-1-ol <=> NADH + H+ + cis-3-Chloroallyl aldehyde in the cytosol. cis-3-Chloro-2-propene-1-ol:NAD+ oxidoreductase (EC 1.1.1.1), no gene assigned.
Subsystem: Chloroalkane and chloroalkene degradation

- NADP + L-Sorbosonate <=> NADPH + H+ + 2,5-diketo-D-gluconate in the cytosol. 2-dehydro-L-idonate:NADP+ 5-oxidoreductase (EC 1.1.1.274), no gene assigned.
Subsystem: ketogluconate metabolism

- ADP [cytosol] + Phosphate [cytosol] + 4 H+ [extracellularC] => H2O [cytosol] + ATP [cytosol] + 3 H+ [cytosol]. ATP synthase (four protons for one ATP) (periplasm) (EC 3.6.3.14, 7.1.2.2), no gene assigned.
Subsystem: ATP biosynthesis

- ADP + Phosphate + Isovaleryl-CoA => ATP + CoA + Isovaleric acid in the cytosol. 4-Methyl-2-oxopentanoate:NAD+ oxidoreductase (EC 1.2.1.25), no gene assigned.
Subsystem: L-leucine degradation I